One subsystem of AGORA2 Bifidobacterium longum subsp longum NCIMB8809, a genome-scale metabolic model of Bifidobacterium longum subsp longum NCIMB8809, version 2.01: 22 reactions and 12 genes.

1. 4-amino-4-deoxychorismate synthase, EC 2.6.1.85
   chorismate + L-glutamine -> 4-amino-4-deoxychorismate + L-glutamate  (cytosol)
   Genes: Bifidobacterium_longum_subsp_longum_NCIMB8809__.RAST.CDS.48

2. 4-aminobenzoate synthase, EC 4.1.3.38
   4-amino-4-deoxychorismate -> 4-Aminobenzoate + H+ + Pyruvate  (cytosol)

3. dihydropteroate synthase, EC 2.5.1.15
   2-Amino-4-hydroxy-6-hydroxymethyl-7,8-dihydropteridine + 4-Aminobenzoate -> Dihydropteroate + H2O  (cytosol)
   Genes: Bifidobacterium_longum_subsp_longum_NCIMB8809__.RAST.CDS.1566

4. dihydrofolate synthase, EC 6.3.2.12
   ATP + Dihydropteroate + L-glutamate -> ADP + 7,8-Dihydrofolate + H+ + phosphate  (cytosol)
   Genes: Bifidobacterium_longum_subsp_longum_NCIMB8809__.RAST.CDS.1193 and Bifidobacterium_longum_subsp_longum_NCIMB8809__.RAST.CDS.1193

5. dihydrofolate reductase, EC 1.5.1.3
   7,8-Dihydrofolate + NADP+ <-> Folate + NADPH  (cytosol)
   Genes: Bifidobacterium_longum_subsp_longum_NCIMB8809__.RAST.CDS.1591

6. Dihydrofolate Reductase, EC 1.5.1.3
   7,8-Dihydrofolate + H+ + NADPH <-> NADP+ + 5,6,7,8-Tetrahydrofolate  (cytosol)
   Genes: Bifidobacterium_longum_subsp_longum_NCIMB8809__.RAST.CDS.1591

7. TetrahydrofolateL-glutamate gamma-ligase (ADP-forming), EC 6.3.2.17
   ATP + L-glutamate + 5,6,7,8-Tetrahydrofolate -> ADP + H+ + phosphate + Tetrahydrofolyl-[Glu](2)  (cytosol)
   Genes: Bifidobacterium_longum_subsp_longum_NCIMB8809__.RAST.CDS.1193 and Bifidobacterium_longum_subsp_longum_NCIMB8809__.RAST.CDS.1193

8. Formate-Tetrahydrofolate Ligase, EC 6.3.2.17
   ATP + Formate + 5,6,7,8-Tetrahydrofolate -> 10-Formyltetrahydrofolate + ADP + phosphate  (cytosol)
   Genes: Bifidobacterium_longum_subsp_longum_NCIMB8809__.RAST.CDS.147

9. Folylpolyglutamate Synthetase (10Fthf), EC 6.3.2.17
   10-Formyltetrahydrofolate + ATP + 4 L-glutamate -> 10-formyltetrahydrofolate-[Glu](5) + ADP + 3 H2O + H+ + phosphate  (cytosol)
   Genes: Bifidobacterium_longum_subsp_longum_NCIMB8809__.RAST.CDS.1193 and Bifidobacterium_longum_subsp_longum_NCIMB8809__.RAST.CDS.1193

10. Methenyltetrahydrofolate Cyclohydrolase, EC 3.5.4.9
   H2O + 5,10-Methenyltetrahydrofolate <-> 10-Formyltetrahydrofolate + H+  (cytosol)
   Genes: Bifidobacterium_longum_subsp_longum_NCIMB8809__.RAST.CDS.147 or (Bifidobacterium_longum_subsp_longum_NCIMB8809__.RAST.CDS.632 and Bifidobacterium_longum_subsp_longum_NCIMB8809__.RAST.CDS.632)

11. dihydropteroate synthase, EC 2.5.1.15
   2-Amino-4-hydroxy-6-hydroxymethyl-7,8-dihydropteridine diphosphate + 4-Aminobenzoate -> Dihydropteroate + Diphosphate  (cytosol)
   Genes: Bifidobacterium_longum_subsp_longum_NCIMB8809__.RAST.CDS.1566

12. alkaline phosphatase (Dihydroneopterin), EC 3.1.3.1
   7,8-dihydroneopterin 3-triphosphate(4-) + 3 H2O -> Dihydroneopterin + 2 H+ + 3 phosphate  (cytosol)
   Genes: Bifidobacterium_longum_subsp_longum_NCIMB8809__.RAST.CDS.108

13. dihydroneopterin aldolase, EC 4.1.2.25
   Dihydroneopterin -> 2-Amino-4-hydroxy-6-hydroxymethyl-7,8-dihydropteridine + glycolaldehyde  (cytosol)
   Genes: Bifidobacterium_longum_subsp_longum_NCIMB8809__.RAST.CDS.1565 or Bifidobacterium_longum_subsp_longum_NCIMB8809__.RAST.CDS.1564

14. 2-amino-4-hydroxy-6-hydroxymethyldihydropteridine diphosphokinase, EC 2.7.6.3
   2-Amino-4-hydroxy-6-hydroxymethyl-7,8-dihydropteridine + ATP -> 2-Amino-4-hydroxy-6-hydroxymethyl-7,8-dihydropteridine diphosphate + AMP + H+  (cytosol)
   Genes: Bifidobacterium_longum_subsp_longum_NCIMB8809__.RAST.CDS.1564 or Bifidobacterium_longum_subsp_longum_NCIMB8809__.RAST.CDS.1565

15. Meso-diaminopimelate D-dehydrogenase, EC 1.4.1.16
   meso-2,6-Diaminoheptanedioate + H2O + NADP+ <-> H+ + L-2-Amino-6-oxopimelate + NADPH + Ammonium  (cytosol)

16. 5-Formethyltetrahydrofolate Cyclo-Ligase, EC 6.3.3.2
   5-formyltetrahydrofolate(2-) + ATP -> ADP + 5,10-Methenyltetrahydrofolate + phosphate  (cytosol)
   Genes: Bifidobacterium_longum_subsp_longum_NCIMB8809__.RAST.CDS.1704

17. Methylenetetrahydrofolate Dehydrogenase (NADP), EC 1.5.1.5
   5,10-Methylenetetrahydrofolate + NADP+ <-> 5,10-Methenyltetrahydrofolate + NADPH  (cytosol)
   Genes: Bifidobacterium_longum_subsp_longum_NCIMB8809__.RAST.CDS.632 and Bifidobacterium_longum_subsp_longum_NCIMB8809__.RAST.CDS.632

18. methylenetetrahydrofolate reductase NADPH2, EC 1.5.1.20
   5-Methyltetrahydrofolate + NADP+ <-> 2 H+ + 5,10-Methylenetetrahydrofolate + NADPH  (cytosol)
   Genes: Bifidobacterium_longum_subsp_longum_NCIMB8809__.RAST.CDS.856

19. GTP 7, 8-8, 9-Dihydrolase, EC 3.5.4.16
   GTP + H2O -> Formamidopyrimidine nucleoside triphosphate  (cytosol)
   Genes: Bifidobacterium_longum_subsp_longum_NCIMB8809__.RAST.CDS.1567

20. Formamidopyrimidine Nucleoside Triphosphate 7, 8-8, 9-Dihydrolase, EC 3.5.4.16
   Formamidopyrimidine nucleoside triphosphate + H2O -> 2,5-Diaminopyrimidine nucleoside triphosphate + Formate + H+  (cytosol)
   Genes: Bifidobacterium_longum_subsp_longum_NCIMB8809__.RAST.CDS.1567

21. GTP 7, 8-8, 9-Dihydrolase, EC 3.5.4.16
   2,5-Diaminopyrimidine nucleoside triphosphate -> 2,5-Diamino-6-(5-triphosphoryl-3,4-trihydroxy-2-oxopentyl)- amino-4-oxopyrimidine  (cytosol)
   Genes: Bifidobacterium_longum_subsp_longum_NCIMB8809__.RAST.CDS.1567

22. 2-Amino-4-Hydroxy-6- (Erythro-1, 2, 3-Trihydroxypropyl) Dihydropteridine Triphosphate 7, 8-8, 9-Dihydrolase, EC 3.5.4.16
   7,8-dihydroneopterin 3-triphosphate(4-) + H2O -> 2,5-Diamino-6-(5-triphosphoryl-3,4-trihydroxy-2-oxopentyl)- amino-4-oxopyrimidine  (cytosol)
   Genes: Bifidobacterium_longum_subsp_longum_NCIMB8809__.RAST.CDS.1567

Subsystem: Folate metabolism